Pathway: Polyketide sugar unit biosynthesis - Georgenia sp. TF02-10
KEGG pathway gew00523
Organism: Georgenia sp. TF02-10 (Prokaryotes > Bacteria > Actinomycetota > Georgenia)
Projected from a reference pathway through KEGG orthologs, so not all of it need apply to this organism.
Only part of this genome's gene assignments is listed here.
Class: Metabolism > Metabolism of terpenoids and polyketides

## Reactions
- D-Glucose 1-phosphate => dTDP-glucose. dTTP + D-Glucose 1-phosphate <=> Diphosphate + dTDP-glucose (R02328, EC 2.7.7.24). Catalysed by glucose-1-phosphate thymidylyltransferase: rfbA (MF406_05885).
- dTDP-4-dehydro-beta-L-rhamnose => dTDP-L-rhamnose. dTDP-L-rhamnose + NADP+ <=> dTDP-4-dehydro-beta-L-rhamnose + NADPH + H+ (R02777, EC 1.1.1.133). Catalysed by dTDP-4-dehydrorhamnose reductase: rfbD (MF406_05860).
